Polypeptide chain elongation in Hydrogenispora ethanolica

Class: Protein biosynthesis. Proteins placed by automatic annotation (unreviewed entries).

Other members. Genes: efp (EDC14_1009105, A0A4V2QF69)
